Propanoate degradation in Berryella wangjianweii

Class: Organic acid metabolism. Proteins placed by automatic annotation (unreviewed entries).

Member: 3-isopropylmalate dehydratase (EC 4.2.1.33). Genes: leuC (HLV38_03835, A0A6M8J5X0)
  (2R,3S)-3-isopropylmalate = (2S)-2-isopropylmalate [RHEA:32287]
